Organism: Clostridium sulfidigenes. Proteins placed by automatic annotation (unreviewed entries).

Sub-pathway: protein N(6)-(lipoyl)lysine from lipoate
Step 1 of 2: lipoate--protein ligase (EC 6.3.1.20). Genes: IO99_14765 (A0A084J985), IO99_03365 (A0A084JGU1)
  L-lysyl-[lipoyl-carrier protein] + (R)-lipoate + ATP = N(6)-[(R)-lipoyl]-L-lysyl-[lipoyl-carrier protein] + AMP + diphosphate + H(+) [RHEA:49288]

Pathway: protein lipoylation via exogenous pathway (protein modification) in Clostridium sulfidigenes.
